# Nitratireductor rhodophyticola OXR-85

Carbohydrate-active enzymes of this genome, by CAZy family (locus or protein name [GenBank protein]).
Taxonomy ID: 2854036
Lineage: cellular organisms; Bacteria; Pseudomonadati; Pseudomonadota; Alphaproteobacteria; Hyphomicrobiales; Phyllobacteriaceae; Nitratireductor
Glycoside Hydrolases (GH) in 25 proteins; GlycosylTransferases (GT) in 30 proteins; Carbohydrate Esterases (CE) in 4 proteins; Carbohydrate-Binding Modules (CBM) in 5 proteins

GH1
  T8J41_10965 [WPZ12704.1]
GH3
  T8J41_14175 (NagZ) [WPZ13303.1]
GH5
  T8J41_09855 [WPZ12492.1]
GH13
  T8J41_10940 [WPZ12699.1]
  T8J41_09835 [WPZ12488.1]
GH15
  T8J41_19590 [WPZ16499.1]
GH16
  T8J41_00330 [WPZ14322.1]
GH20
  T8J41_03845 [WPZ14966.1]
GH23
  T8J41_06935 [WPZ15533.1]
  T8J41_12140 [WPZ12928.1]
  T8J41_18415 [WPZ14079.1]
  T8J41_20200 [WPZ16490.1]
  T8J41_12705 [WPZ16095.1]
  T8J41_20220 [WPZ16494.1]
GH25
  T8J41_13390 [WPZ13155.1]
  T8J41_12645 [WPZ13023.1]
GH102
  T8J41_06085 [WPZ16029.1]
GH103
  T8J41_10515 [WPZ12619.1]
  T8J41_06205 [WPZ15402.1]
  T8J41_12640 [WPZ13022.1]
  T8J41_04035 [WPZ16205.1]
GH186
  T8J41_11915 [WPZ12885.1]
  T8J41_10975 [WPZ12706.1]
GHnc
  T8J41_10785 [WPZ12669.1]
  T8J41_13035 [WPZ13092.1]
GT1
  T8J41_04660 [WPZ15115.1]
GT2
  T8J41_03235 [WPZ14853.1]
  T8J41_02230 [WPZ14662.1]
  T8J41_10985 (MdoH) [WPZ12708.1]
  T8J41_17075 [WPZ13831.1]
GT4
  T8J41_00405 [WPZ14336.1]
  T8J41_12050 [WPZ12910.1]
  T8J41_00705 [WPZ14391.1]
  T8J41_00385 [WPZ14332.1]
  T8J41_17560 [WPZ13919.1]
  T8J41_00715 [WPZ14393.1]
  T8J41_00900 (fragment) [WPZ14422.1]
GT8
  T8J41_11990 [WPZ12899.1]
GT19
  T8J41_16245 (LpxB) [WPZ13681.1]
GT25
  T8J41_12055 [WPZ12911.1]
  T8J41_00775 (fragment) [WPZ14402.1]
  T8J41_12070 [WPZ12914.1]
  T8J41_12060 [WPZ12912.1]
GT26
  T8J41_02220 (fragment) [WPZ14660.1]
GT28
  T8J41_12765 (MurG) [WPZ13043.1]
GT30
  T8J41_01165 (WaaA) [WPZ14474.1]
GT32
  T8J41_12065 [WPZ12913.1]
GT51
  T8J41_15055 [WPZ13461.1]
  T8J41_03950 [WPZ14984.1]
  T8J41_08230 (MtgA) [WPZ16056.1]
  T8J41_07710 (PbpC) [WPZ16049.1]
  T8J41_18805 [WPZ14153.1]
GT81
  T8J41_09845 [WPZ12490.1]
GT119
  T8J41_12760 (FtsW) [WPZ13042.1]
GTnc
  T8J41_00390 [WPZ14333.1]
CE4
  T8J41_10130 (PuuE) [WPZ12545.1]
CE9
  T8J41_10075 (NagA) [WPZ12535.1]
  T8J41_21300 [WPZ16705.1]
CE11
  T8J41_12800 (LpxC) (fragment) [WPZ13050.1]
CBM50
  T8J41_18220 [WPZ14042.1]
  T8J41_00105 [WPZ14279.1]
  T8J41_10550 [WPZ12626.1]
  T8J41_06005 (LysM) [WPZ15365.1]
CBM50+CBM50
  T8J41_14225 [WPZ13312.1]